A KEGG organism pathway
Organism: Crassostrea virginica (eastern oyster) (Eukaryotes > Animals > other Protostomes > Mollusks)
The steps and any description are KEGG's general ones. This genome's genes are matched to them by orthology.

[Genes]
111120054: LOW QUALITY PROTEIN: probable ATP-dependent RNA helicase DDX46 [K12811; EC 5.6.2.7]
111125507: spliceosome RNA helicase DDX39B [K12812; EC 5.6.2.7]
111125522: LOW QUALITY PROTEIN: spliceosome RNA helicase DDX39B-like [K12812; EC 5.6.2.7]
111126802: putative pre-mRNA-splicing factor ATP-dependent RNA helicase DHX16 [K12813; EC 5.6.2.6]
111138305: LOW QUALITY PROTEIN: pre-mRNA-splicing factor ATP-dependent RNA helicase PRP16-like [K12815; EC 5.6.2.6]
111103293: pre-mRNA-processing factor 17-like [K12816]
111103496: pre-mRNA-processing factor 17-like [K12816]
111109520: pre-mRNA-splicing factor 18-like [K12817]
111114893: ATP-dependent RNA helicase DHX8-like [K12818; EC 5.6.2.6]
111118729: ATP-dependent RNA helicase DEAH12, chloroplastic-like [K12818; EC 5.6.2.6]
111126885: LOW QUALITY PROTEIN: ATP-dependent RNA helicase DEAH12, chloroplastic-like [K12818; EC 5.6.2.6]
111135339: ATP-dependent RNA helicase DEAH12, chloroplastic-like [K12818; EC 5.6.2.6]
111137383: ATP-dependent RNA helicase DEAH12, chloroplastic-like [K12818; EC 5.6.2.6]
111137384: ATP-dependent RNA helicase DEAH12, chloroplastic-like [K12818; EC 5.6.2.6]
111137385: ATP-dependent RNA helicase DEAH12, chloroplastic-like [K12818; EC 5.6.2.6]
111100835: pre-mRNA-splicing factor SLU7-like [K12819]
111136164: putative pre-mRNA-splicing factor ATP-dependent RNA helicase PRP1 [K12820; EC 5.6.2.6]
111129496: small nuclear ribonucleoprotein Sm D2 [K11096]
111136413: small nuclear ribonucleoprotein Sm D3-like [K11088]
111102822: small nuclear ribonucleoprotein E [K11097]
111104149: small nuclear ribonucleoprotein E [K11097]
111108450: small nuclear ribonucleoprotein F [K11098]
111109639: small nuclear ribonucleoprotein F [K11098]
111136320: small nuclear ribonucleoprotein G-like [K11099]
111129301: LOW QUALITY PROTEIN: U1 small nuclear ribonucleoprotein 70 kDa-like [K11093]
111102762: U1 small nuclear ribonucleoprotein A-like [K11091]
111125980: U1 small nuclear ribonucleoprotein C-like isoform X1 [K11095]
111115153: pre-mRNA-processing factor 40 homolog A-like [K12821]
111129112: RNA-binding protein 25-like isoform X1 [K12822]
111119633: ATP-dependent RNA helicase dbp2-like isoform X1 [K12823; EC 5.6.2.7]
111119774: LOW QUALITY PROTEIN: ATP-dependent RNA helicase dbp2-like [K12823; EC 5.6.2.7]
111121021: DEAD-box ATP-dependent RNA helicase 20-like [K12823; EC 5.6.2.7]
111134531: transcription elongation regulator 1-like [K12824]
111118194: U2 small nuclear ribonucleoprotein A'-like [K11092]
111135640: splicing factor 3A subunit 1-like [K12825]
111120267: splicing factor 3A subunit 2-like [K12826]
111103914: LOW QUALITY PROTEIN: splicing factor 3A subunit 3-like [K12827]
111111998: splicing factor 3B subunit 1-like isoform X1 [K12828]
111130068: splicing factor 3B subunit 2-like [K12829]
111130237: splicing factor 3B subunit 2-like [K12829]
111135285: splicing factor 3B subunit 3-like [K12830]
111135387: splicing factor 3B subunit 3-like [K12830]
111132163: splicing factor 3B subunit 4-like [K12831]
111136243: splicing factor 3B subunit 4-like [K12831]
111121987: probable splicing factor 3B subunit 5 [K12832]
111120794: splicing factor 3B subunit 6-like protein [K12833]
111119364: PHD finger-like domain-containing protein 5A [K12834]
111121768: PHD finger-like domain-containing protein 5A [K12834]
111112987: ATP-dependent RNA helicase DDX42-like [K12835; EC 5.6.2.7]
111122502: LOW QUALITY PROTEIN: splicing factor U2AF 26 kDa subunit-like [K12836]
111118539: splicing factor U2AF 50 kDa subunit-like [K12837]
111134659: poly(U)-binding-splicing factor PUF60-like isoform X1 [K12838]
111118274: survival of motor neuron-related-splicing factor 30-like isoform X1 [K12839]
111107394: splicing factor 45-like isoform X1 [K12840]
111118013: LOW QUALITY PROTEIN: calcium homeostasis endoplasmic reticulum protein-like [K12841]
111135374: U2 snRNP-associated SURP motif-containing protein-like [K12842]
111106827: U6 snRNA-associated Sm-like protein LSm3 [K12622]
111110150: U6 snRNA-associated Sm-like protein LSm3 [K12622]
111119055: U6 snRNA-associated Sm-like protein LSm4 [K12623]
111125533: U6 snRNA-associated Sm-like protein LSm5 [K12624]
111128900: U6 snRNA-associated Sm-like protein LSm6 [K12625]
111129054: U6 snRNA-associated Sm-like protein LSm6 [K12625]
111111061: U6 snRNA-associated Sm-like protein LSm7 [K12626]
111107428: U6 snRNA-associated Sm-like protein LSm8 [K12627]
111108640: U6 snRNA-associated Sm-like protein LSm8 [K12627]
111105896: U4/U6 small nuclear ribonucleoprotein Prp3-like [K12843]
111106208: U4/U6 small nuclear ribonucleoprotein Prp3-like [K12843]
111122650: LOW QUALITY PROTEIN: U4/U6 small nuclear ribonucleoprotein Prp4-like [K12662]
111134667: peptidyl-prolyl cis-trans isomerase H-like [K09567; EC 5.2.1.8]
111119756: U4/U6 small nuclear ribonucleoprotein Prp31-like [K12844]
111119785: U4/U6 small nuclear ribonucleoprotein Prp31-like [K12844]
111117994: NHP2-like protein 1 [K12845]
111118069: NHP2-like protein 1 [K12845]
111122128: U4/U6.U5 tri-snRNP-associated protein 2-like [K12847]
111131404: LOW QUALITY PROTEIN: U4/U6.U5 tri-snRNP-associated protein 1-like [K11984]
111126498: zinc finger matrin-type protein 2-like [K12848]
111119918: pre-mRNA-splicing factor 38A-like [K12849]
111121753: pre-mRNA-splicing factor 38A-like [K12849]
111125967: pre-mRNA-splicing factor 38B-like isoform X1 [K12850]
111118582: 116 kDa U5 small nuclear ribonucleoprotein component-like [K12852]
111121337: 116 kDa U5 small nuclear ribonucleoprotein component-like [K12852]
111137467: U5 small nuclear ribonucleoprotein 200 kDa helicase-like [K12854; EC 5.6.2.6]
111135499: pre-mRNA-processing factor 6-like [K12855]
111133954: pre-mRNA-processing-splicing factor 8 [K12856]
111101512: U5 small nuclear ribonucleoprotein 40 kDa protein-like [K12857]
111113115: U5 small nuclear ribonucleoprotein 40 kDa protein-like [K12857]
111115058: probable ATP-dependent RNA helicase DDX23 [K12858; EC 5.6.2.7]
111138463: thioredoxin-like protein 4A [K12859]
111132870: pre-mRNA-processing factor 19-like [K10599; EC 2.3.2.27]
111138391: pre-mRNA-processing factor 19-like [K10599; EC 2.3.2.27]
111103801: cell division cycle 5-like protein [K12860]
111133056: pre-mRNA-splicing factor SPF27-like [K12861]
111133226: pre-mRNA-splicing factor SPF27-like [K12861]
111126234: pleiotropic regulator 1-like [K12862]
111134501: protein CWC15 homolog A-like [K12863]
111133988: LOW QUALITY PROTEIN: beta-catenin-like protein 1 [K12864]
111108170: major heat shock 70 kDa protein Ba-like [K03283]
111108251: heat shock protein 70 B2-like [K03283]
111119512: heat shock protein 70 B2-like [K03283]
111119513: heat shock protein 70 B2-like [K03283]
111121333: heat shock protein 68-like [K03283]
111121335: LOW QUALITY PROTEIN: heat shock protein 70 B2-like [K03283]
111127289: heat shock cognate 71 kDa protein [K03283]
111106083: polyglutamine-binding protein 1-like [K12865]
111109660: polyglutamine-binding protein 1-like [K12865]
111130416: SNW domain-containing protein 1-like [K06063]
111125937: pre-mRNA-splicing factor SYF1-like [K12867]
111102673: pre-mRNA-splicing factor SYF2-like [K12868]
111131787: LOW QUALITY PROTEIN: crooked neck-like protein 1 [K12869]
111106173: pre-mRNA-splicing factor ISY1 homolog [K12870]
111108517: pre-mRNA-splicing factor ISY1 homolog [K12870]
111106300: peptidyl-prolyl cis-trans isomerase-like 1 [K12733; EC 5.2.1.8]
111120828: peptidyl-prolyl cis-trans isomerase E-like [K09564; EC 5.2.1.8]
111103748: coiled-coil domain-containing protein 12-like [K12871]
111136819: coiled-coil domain-containing protein 12-like [K12871]
111121854: pre-mRNA-splicing factor RBM22-like [K12872]
111119654: protein BUD31 homolog [K12873]
111119975: protein BUD31 homolog [K12873]
111119018: intron-binding protein aquarius-like isoform X1 [K12874]
111121349: intron-binding protein aquarius-like [K12874]
111134707: apoptotic chromatin condensation inducer in the nucleus-like [K12875]
111134475: RNA-binding protein 8A-like [K12876]
111120984: protein mago nashi homolog 2 [K12877]
111121011: THO complex subunit 1-like [K12878]
111121726: THO complex subunit 1-like [K12878]
111124560: LOW QUALITY PROTEIN: THO complex subunit 2-like [K12879]
111136278: THO complex subunit 3-like [K12880]
111118318: THO complex subunit 4-like [K12881]
111119442: THO complex subunit 4-like [K12881]
111128793: nuclear cap-binding protein subunit 1-like [K12882]
111101712: nuclear cap-binding protein subunit 2-like [K12883]
111101880: nuclear cap-binding protein subunit 2-like [K12883]
111112733: heterogeneous nuclear ribonucleoprotein K-like isoform X1 [K12886]
111136440: serine/arginine-rich splicing factor 1A-like [K12890]
111122102: serine/arginine-rich splicing factor 2-like isoform X1 [K12891]
111129313: serine/arginine-rich splicing factor 5-like [K12893]
111129820: serine/arginine-rich splicing factor 6-like isoform X1 [K12893]
111108692: serine/arginine-rich splicing factor 7-like isoform X1 [K12896]
111108729: serine/arginine-rich splicing factor 7-like [K12896]
111137770: serine/arginine-rich splicing factor 7-like isoform X1 [K12896]
111120158: LOW QUALITY PROTEIN: transformer-2 protein homolog alpha-like [K12897]
111135964: serine/arginine-rich splicing factor 10-like isoform X1 [K12900]

Name of this pathway: Spliceosome - Crassostrea virginica (eastern oyster)
KEGG pathway cvn03040
Class: Genetic Information Processing > Transcription
